Organism: Utricularia gibba
Source: MapMan bin assignment (PLAZA 5.0)

Genes assigned to this bin (2):
- unitig_62.g23381
- unitig_52.g17642

MapMan bin: Chromatin organisation > nucleosome remodeling > SWI/SNF chromatin remodeling complexes > plant-specific components > component DSSP-related
Identifier: 12.4.1.3.3
Parent bin: Chromatin organisation > nucleosome remodeling > SWI/SNF chromatin remodeling complexes > plant-specific components
